A KEGG organism pathway
Organism: Urbifossiella limnaea (Prokaryotes > Bacteria > Planctomycetota > Urbifossiella)
Projected from a reference pathway through KEGG orthologs, so not all of it need apply to this organism.
Only part of this genome's gene assignments is listed here.

Reactions
* trans-Hexadec-2-enoyl-CoA <=> (S)-3-Hydroxyhexadecanoyl-CoA. (S)-3-Hydroxyhexadecanoyl-CoA <=> trans-Hexadec-2-enoyl-CoA + H2O (R04738, EC 4.2.1.17). Catalysed by 3-hydroxyacyl-CoA dehydrogenase / enoyl-CoA hydratase / 3-hydroxybutyryl-CoA epimerase: fadJ_1 (ETAA1_11550).
* (S)-3-Hydroxyhexadecanoyl-CoA <=> 3-Oxopalmitoyl-CoA. (S)-3-Hydroxyhexadecanoyl-CoA + NAD+ <=> 3-Oxopalmitoyl-CoA + NADH + H+ (R04737, EC 1.1.1.35). Catalysed by 3-hydroxyacyl-CoA dehydrogenase / enoyl-CoA hydratase / 3-hydroxybutyryl-CoA epimerase: fadJ_1.
* trans-Tetradec-2-enoyl-CoA <=> (S)-3-Hydroxytetradecanoyl-CoA. (S)-3-Hydroxytetradecanoyl-CoA <=> trans-Tetradec-2-enoyl-CoA + H2O (R04740, EC 4.2.1.17). Catalysed by 3-hydroxyacyl-CoA dehydrogenase / enoyl-CoA hydratase / 3-hydroxybutyryl-CoA epimerase: fadJ_1.
* (S)-3-Hydroxytetradecanoyl-CoA <=> 3-Oxotetradecanoyl-CoA. (S)-3-Hydroxytetradecanoyl-CoA + NAD+ <=> 3-Oxotetradecanoyl-CoA + NADH (R04739, EC 1.1.1.35). Catalysed by 3-hydroxyacyl-CoA dehydrogenase / enoyl-CoA hydratase / 3-hydroxybutyryl-CoA epimerase: fadJ_1.
* 2-trans-Dodecenoyl-CoA <=> (S)-3-Hydroxydodecanoyl-CoA. (S)-3-Hydroxydodecanoyl-CoA <=> 2-trans-Dodecenoyl-CoA + H2O (R04170, EC 4.2.1.17). Catalysed by 3-hydroxyacyl-CoA dehydrogenase / enoyl-CoA hydratase / 3-hydroxybutyryl-CoA epimerase: fadJ_1.
* (S)-3-Hydroxydodecanoyl-CoA <=> 3-Oxododecanoyl-CoA. (S)-3-Hydroxydodecanoyl-CoA + NAD+ <=> 3-Oxododecanoyl-CoA + NADH + H+ (R04741, EC 1.1.1.35). Catalysed by 3-hydroxyacyl-CoA dehydrogenase / enoyl-CoA hydratase / 3-hydroxybutyryl-CoA epimerase: fadJ_1.
* trans-Dec-2-enoyl-CoA <=> (S)-Hydroxydecanoyl-CoA. (S)-Hydroxydecanoyl-CoA <=> trans-Dec-2-enoyl-CoA + H2O (R04744, EC 4.2.1.17). Catalysed by 3-hydroxyacyl-CoA dehydrogenase / enoyl-CoA hydratase / 3-hydroxybutyryl-CoA epimerase: fadJ_1.
* trans-Oct-2-enoyl-CoA <=> (S)-3-Hydroxyoctanoyl-CoA. (S)-3-Hydroxyoctanoyl-CoA <=> trans-Oct-2-enoyl-CoA + H2O (R04746, EC 4.2.1.17). Catalysed by 3-hydroxyacyl-CoA dehydrogenase / enoyl-CoA hydratase / 3-hydroxybutyryl-CoA epimerase: fadJ_1.
* (S)-3-Hydroxyoctanoyl-CoA <=> 3-Oxooctanoyl-CoA. (S)-3-Hydroxyoctanoyl-CoA + NAD+ <=> 3-Oxooctanoyl-CoA + NADH + H+ (R04745, EC 1.1.1.35). Catalysed by 3-hydroxyacyl-CoA dehydrogenase / enoyl-CoA hydratase / 3-hydroxybutyryl-CoA epimerase: fadJ_1.
* trans-Hex-2-enoyl-CoA <=> (S)-Hydroxyhexanoyl-CoA. (S)-Hydroxyhexanoyl-CoA <=> trans-Hex-2-enoyl-CoA + H2O (R04749, EC 4.2.1.17). Catalysed by 3-hydroxyacyl-CoA dehydrogenase / enoyl-CoA hydratase / 3-hydroxybutyryl-CoA epimerase: fadJ_1.
* (S)-Hydroxyhexanoyl-CoA <=> 3-Oxohexanoyl-CoA. (S)-Hydroxyhexanoyl-CoA + NAD+ <=> 3-Oxohexanoyl-CoA + NADH + H+ (R04748, EC 1.1.1.35). Catalysed by 3-hydroxyacyl-CoA dehydrogenase / enoyl-CoA hydratase / 3-hydroxybutyryl-CoA epimerase: fadJ_1.
* 3-Oxohexanoyl-CoA <=> Butanoyl-CoA + Acetyl-CoA. Acetyl-CoA + Butanoyl-CoA <=> CoA + 3-Oxohexanoyl-CoA (R01177, EC 2.3.1.9). Catalysed by acetyl-CoA C-acetyltransferase: thlA (ETAA1_44570).
* Crotonoyl-CoA <=> (S)-3-Hydroxybutanoyl-CoA. (S)-3-Hydroxybutanoyl-CoA <=> Crotonoyl-CoA + H2O (R03026, EC 4.2.1.17). Catalysed by 3-hydroxyacyl-CoA dehydrogenase / enoyl-CoA hydratase / 3-hydroxybutyryl-CoA epimerase: fadJ_1.
* (S)-3-Hydroxybutanoyl-CoA <=> Acetoacetyl-CoA. (S)-3-Hydroxybutanoyl-CoA + NAD+ <=> Acetoacetyl-CoA + NADH + H+ (R01975, EC 1.1.1.35). Catalysed by 3-hydroxyacyl-CoA dehydrogenase / enoyl-CoA hydratase / 3-hydroxybutyryl-CoA epimerase: fadJ_1.
* Acetoacetyl-CoA <=> Acetyl-CoA. 2 Acetyl-CoA <=> CoA + Acetoacetyl-CoA (R00238, EC 2.3.1.9). Catalysed by acetyl-CoA C-acetyltransferase: thlA.
* (S)-3-Hydroxybutanoyl-CoA <=> (R)-3-Hydroxybutanoyl-CoA (R03276, EC 5.1.2.3). Catalysed by 3-hydroxyacyl-CoA dehydrogenase / enoyl-CoA hydratase / 3-hydroxybutyryl-CoA epimerase: fadJ_1.
* Acyl-carrier protein + Long-chain fatty acid <=> Long-chain acyl-[acyl-carrier protein]. ATP + Long-chain fatty acid + Acyl-carrier protein <=> AMP + Diphosphate + Long-chain acyl-[acyl-carrier protein] (R01406, EC 6.2.1.20). Catalysed by acyl-[acyl-carrier-protein]-phospholipid O-acyltransferase / long-chain-fatty-acid--[acyl-carrier-protein] ligase: aas_1 (ETAA1_14900).
* Primary alcohol <=> Aldehyde. Primary alcohol + NAD+ <=> Aldehyde + NADH + H+ (R00623, EC 1.1.1.1). Catalysed by S-(hydroxymethyl)glutathione dehydrogenase / alcohol dehydrogenase: xylB_1 (ETAA1_18250).
* Aldehyde <=> Fatty acid. Aldehyde + NAD+ + H2O <=> Fatty acid + NADH + H+ (R00631, EC 1.2.1.3). Catalysed by aldehyde dehydrogenase (NAD+): aldHT (ETAA1_24920), betB (ETAA1_52020).

The pathway described above: Fatty acid degradation - Urbifossiella limnaea
KEGG pathway uli00071
Class: Metabolism > Lipid metabolism
